Phosphonate and phosphinate metabolism - Silurus meridionalis (southern catfish)
KEGG pathway smeo00440
Organism: Silurus meridionalis (southern catfish) (Eukaryotes > Animals > Fishes > Siluriformes)
Genes are placed on KEGG's reference pathway by orthology. The organism may not use every step.
Class: Metabolism > Metabolism of other amino acids

Reactions:
2-Aminoethylphosphonate => CMP-2-aminoethylphosphonate. CTP + 2-Aminoethylphosphonate <=> Diphosphate + CMP-2-aminoethylphosphonate (R04247, EC 2.7.7.14). Catalysed by ethanolamine-phosphate cytidylyltransferase: pcyt2 (124380127), 124397284.
CMP-2-aminoethylphosphonate => Diacylglyceryl-2-aminoethylphosphonate. CMP-2-aminoethylphosphonate + 1,2-Diacyl-sn-glycerol <=> CMP + Diacylglyceryl-2-aminoethylphosphonate (R04920, EC 2.7.8.1). Catalysed by ethanolaminephosphotransferase: selenoi (124399128); choline/ethanolamine phosphotransferase: cept1a (124400368), cept1b (124402417).
N-Trimethyl-2-aminoethylphosphonate => CMP-N-trimethyl-2-aminoethylphosphonate. CTP + N-Trimethyl-2-aminoethylphosphonate <=> Diphosphate + CMP-N-trimethyl-2-aminoethylphosphonate (R02590, EC 2.7.7.15). Catalysed by choline-phosphate cytidylyltransferase: pcyt1aa (124387753), pcyt1ab (124395655), pcyt1bb (124398049), pcyt1ba (124403819).
CMP-N-trimethyl-2-aminoethylphosphonate => Diacylglyceryl-N-trimethyl-2-aminoethylphosphonate. CMP-N-trimethyl-2-aminoethylphosphonate + 1,2-Diacyl-sn-glycerol <=> CMP + Diacylglyceryl-N-trimethyl-2-aminoethylphosphonate (R04922, EC 2.7.8.2). Catalysed by diacylglycerol cholinephosphotransferase: chpt1 (124392218); choline/ethanolamine phosphotransferase: cept1a, cept1b.
